# DNA replication - Pseudomonas serboccidentalis
KEGG pathway plis03030
Organism: Pseudomonas serboccidentalis (Prokaryotes > Bacteria > other Gammaproteobacteria > Pseudomonas)
The steps and any description are KEGG's general ones. This genome's genes are matched to them by orthology.
Only part of this genome's gene assignments is listed here.
Class: Genetic Information Processing > Replication and repair

A complex network of interacting proteins and enzymes is required for DNA replication. Generally, DNA replication follows a multistep enzymatic pathway. At the DNA replication fork, a DNA helicase (DnaB or MCM complex) precedes the DNA synthetic machinery and unwinds the duplex parental DNA in cooperation with the SSB or RPA. On the leading strand, replication occurs continuously in a 5 to 3 direction, whereas on the lagging strand, DNA replication occurs discontinuously by synthesis and joining of short Okazaki fragments. In prokaryotes, the leading strand replication apparatus consists of a DNA polymerase (pol III core), a sliding clamp (beta), and a clamp loader (gamma delta complex). The DNA primase (DnaG) is needed to form RNA primers. Normally, during replication of the lagging-strand DNA template, an RNA primer is removed either by an RNase H or by the 5 to 3 exonuclease activity of DNA pol I, and the DNA ligase joins the Okazaki fragments. In eukaryotes, three DNA polymerases (alpha, delta, and epsilon) have been identified. DNA primase forms a permanent complex with DNA polymerase alpha. PCNA and RFC function as a clamp and a clamp loader. FEN 1 and RNase H1 remove the RNA from the Okazaki fragments and DNA ligase I joins the DNA.

## Genes
* ligB (NN484_04630): DNA ligase (NAD+) [K01972; EC 6.5.1.2]
* ligA (NN484_10810): DNA ligase (NAD+) [K01972; EC 6.5.1.2]
* dnaB (NN484_19735): replicative DNA helicase [K02314; EC 5.6.2.3]
* dnaG (NN484_04075): DNA primase [K02316; EC 2.7.7.101]
* polA (NN484_07155): DNA polymerase I [K02335; EC 2.7.7.7]
* dnaE (NN484_02155): DNA polymerase III subunit alpha [K02337; EC 2.7.7.7]
* dnaN (NN484_06880): DNA polymerase III subunit beta [K02338; EC 2.7.7.7]
* holA (NN484_12760): DNA polymerase III subunit delta [K02340; EC 2.7.7.7]
* dnaX (NN484_10835): DNA polymerase III subunit gamma/tau [K02343; EC 2.7.7.7]
* rnhA (NN484_23805): ribonuclease HI [K03469; EC 3.1.26.4]
* rnhB (NN484_02150): ribonuclease HII [K03470; EC 3.1.26.4]
